A KEGG organism pathway
Organism: Pengzhenrongella sicca (Prokaryotes > Bacteria > Actinomycetota > Pengzhenrongella)
Projected from a reference pathway through KEGG orthologs, so not all of it need apply to this organism.

## Reactions
Cholesterol => Cholest-4-en-3-one. Cholesterol + Oxygen <=> Cholest-4-en-3-one + Hydrogen peroxide (R01459, EC 1.1.3.6). Catalysed by cholesterol oxidase: J4E96_11510.
3-[(3aS,4S,5R,7aS)-5-Hydroxy-7a-methyl-1-oxooctahydro-1H-inden-4-yl]-3-oxopropanoyl-CoA => Acetyl-CoA + (3aS,4S,5R,7aS)-5-Hydroxy-7a-methyl-1-oxooctahydro-1H-indene-4-carboxyl-CoA. 3-[(3aS,4S,5R,7aS)-5-Hydroxy-7a-methyl-1-oxooctahydro-1H-inden-4-yl]-3-oxopropanoyl-CoA + CoA <=> (3aS,4S,5R,7aS)-5-Hydroxy-7a-methyl-1-oxooctahydro-1H-indene-4-carboxyl-CoA + Acetyl-CoA (R13479, EC 2.3.1.16). Catalysed by acetyl-CoA acyltransferase: J4E96_13110.
9-Carboxy-6-methyl-3,7-dioxononanoyl-CoA => Acetyl-CoA + 7-Carboxy-4-methyl-5-oxoheptanoyl-CoA. 9-Carboxy-6-methyl-3,7-dioxononanoyl-CoA + CoA <=> 7-Carboxy-4-methyl-5-oxoheptanoyl-CoA + Acetyl-CoA (R13483, EC 2.3.1.16). Catalysed by acetyl-CoA acyltransferase: J4E96_13110.
3,24-Dioxocholest-4-en-26-oyl-CoA => Propanoyl-CoA + 3-Oxochol-4-en-24-oyl-CoA. 3,24-Dioxocholest-4-en-26-oyl-CoA + CoA <=> 3-Oxochol-4-en-24-oyl-CoA + Propanoyl-CoA (R13467, EC 2.3.1.16). Catalysed by acetyl-CoA acyltransferase: J4E96_13110.
3,22-Dioxochol-4-en-24-oyl-CoA => Acetyl-CoA + 3-Oxopregnene-20-carboxyl-CoA. 3,22-Dioxochol-4-en-24-oyl-CoA + CoA <=> 3-Oxopregnene-20-carboxyl-CoA + Acetyl-CoA (R13471, EC 2.3.1.16). Catalysed by acetyl-CoA acyltransferase: J4E96_13110.

This pathway is Steroid degradation - Pengzhenrongella sicca.
KEGG pathway psic00984
Class: Metabolism > Xenobiotics biodegradation and metabolism
